A KEGG organism pathway
Organism: Bos indicus (zebu cattle) (Eukaryotes > Animals > Mammals > Artiodactyla)
Projected from a reference pathway through KEGG orthologs, so not all of it need apply to this organism.

[Interactions and regulation (reference wiring, genes placed by orthology)]
- PTH activates PTH1R.
- PTH1R activates 109567291 [GNAS]/109567292 [GNAS].
- 109567291 [GNAS]/109567292 [GNAS] activates ADCY6/ADCY9.
- ADCY6/ADCY9 activates 3',5'-Cyclic AMP.
- 3',5'-Cyclic AMP activates PRKACB/PRKACA.
- PRKACB/PRKACA activates TRPV5 by phosphorylation.
- Calcitriol binds VDR.
- VDR induces expression of TRPV5, CALB1 and SLC8A3/SLC8A1/SLC8A2.
- RAB11A binds TRPV5.
- TRPV5 binds RAB11A.
- KL activates ATP1A1 group (ATP1A1, ATP1A3, ATP1A4, ATP1B4, ATP1B3, ATP1B1, ATP1B2, FXYD2, 109578722 [ATP1A]).
- ATP1A1 group indirectly activates SLC8A3/SLC8A1/SLC8A2.
- KLK1 activates BDKRB2.
- BDKRB2 activates GNAQ.
- GNAQ activates PLCB3 group (PLCB3, PLCB2, PLCB1, PLCB4).
- PLCB3 group activates Diacylglycerol.
- Diacylglycerol activates PRKCA/PRKCB/PRKCG.
- PRKCA/PRKCB/PRKCG activates TRPV5 by phosphorylation.
- KL activates TRPV5.
- Calcium cation binds CALB1.
- Calcium cation dissociates from CALB1.

[Genes]
- PLCB3 (109554384): 1-phosphatidylinositol 4,5-bisphosphate phosphodiesterase beta-3 [K05858; EC 3.1.4.11]
- ATP1B4 (109555144): protein ATP1B4 isoform X1 [K01540]
- ATP2B3 (109555546): plasma membrane calcium-transporting ATPase 3 [K05850; EC 7.2.2.10]
- ATP1A1 (109555876): sodium/potassium-transporting ATPase subunit alpha-1 [K01539; EC 7.2.2.13]
- PRKACB (109556827): LOW QUALITY PROTEIN: cAMP-dependent protein kinase catalytic subunit beta [K04345; EC 2.7.11.11]
- AP2M1 (109557437): AP-2 complex subunit mu isoform X1 [K11826]
- TRPV5 (109558142): transient receptor potential cation channel subfamily V member 5 [K04974]
- ATP2B1 (109558967): plasma membrane calcium-transporting ATPase 1 isoform X1 [K05850; EC 7.2.2.10]
- ADCY6 (109559159): adenylate cyclase type 6 isoform X1 [K08046; EC 4.6.1.1]
- VDR (109559171): vitamin D3 receptor [K08539]
- ATP1B3 (109559642): sodium/potassium-transporting ATPase subunit beta-3 [K01540]
- PRKACA (109561498): cAMP-dependent protein kinase catalytic subunit alpha [K04345; EC 2.7.11.11]
- DNM2 (109561599): dynamin-2 [K23484; EC 3.6.5.5]
- CLTB (109561880): clathrin light chain B [K04645]
- GNAQ (109562978): guanine nucleotide-binding protein G(q) subunit alpha [K04634]
- CLTA (109563034): clathrin light chain A isoform X1 [K04644]
- RAB11A (109564694): ras-related protein Rab-11A [K07904]
- PLCB2 (109564927): LOW QUALITY PROTEIN: 1-phosphatidylinositol 4,5-bisphosphate phosphodiesterase beta-2 [K05858; EC 3.1.4.11]
- SLC8A3 (109565298): sodium/calcium exchanger 3 isoform X1 [K05849]
- SLC8A1 (109566012): sodium/calcium exchanger 1 isoform X1 [K05849]
- DNM1 (109566503): dynamin-1 isoform X1 [K01528; EC 3.6.5.5]
- KL (109566788): klotho [K14756; EC 3.2.1.31]
- 109567291: guanine nucleotide-binding protein G(s) subunit alpha isoforms XLas-like [K04632]
- 109567292: neuroendocrine secretory protein 55 [K04632]
- PLCB1 (109567852): 1-phosphatidylinositol 4,5-bisphosphate phosphodiesterase beta-1 isoform X1 [K05858; EC 3.1.4.11]
- PLCB4 (109567854): 1-phosphatidylinositol 4,5-bisphosphate phosphodiesterase beta-4 isoform X1 [K05858; EC 3.1.4.11]
- CALB1 (109568290): calbindin [K14757]
- PTH (109569363): parathyroid hormone isoform X1 [K05261]
- FXYD2 (109569778): sodium/potassium-transporting ATPase subunit gamma isoform X1 [K01538]
- ATP1B1 (109570324): sodium/potassium-transporting ATPase subunit beta-1 [K01540]
- ATP2B4 (109570406): plasma membrane calcium-transporting ATPase 4 isoform X1 [K05850; EC 7.2.2.10]
- DNM3 (109570608): dynamin-3 isoform X1 [K01528; EC 3.6.5.5]
- ATP1A3 (109571737): LOW QUALITY PROTEIN: sodium/potassium-transporting ATPase subunit alpha-3 [K01539; EC 7.2.2.13]
- AP2A1 (109571782): LOW QUALITY PROTEIN: AP-2 complex subunit alpha-1 [K11824]
- KLK1 (109571921): kallikrein-1 [K01325; EC 3.4.21.35]
- SLC8A2 (109572570): sodium/calcium exchanger 2 [K05849]
- AP2S1 (109572907): AP-2 complex subunit sigma [K11827]
- PRKCG (109572998): protein kinase C gamma type [K19663; EC 2.7.11.13]
- CLTC (109573167): clathrin heavy chain 1 [K04646]
- PRKCA (109573366): protein kinase C alpha type [K02677; EC 2.7.11.13]
- AP2B1 (109573850): AP-2 complex subunit beta isoform X1 [K11825]
- ATP1B2 (109574423): sodium/potassium-transporting ATPase subunit beta-2 [K01540]
- BDKRB2 (109575666): B2 bradykinin receptor [K03916]
- ATP2B2 (109576121): plasma membrane calcium-transporting ATPase 2 isoform X1 [K05850; EC 7.2.2.10]
- PTH1R (109576420): LOW QUALITY PROTEIN: parathyroid hormone/parathyroid hormone-related peptide receptor [K04585]
- ADCY9 (109578364): adenylate cyclase type 9 isoform X1 [K08049; EC 4.6.1.1]
- PRKCB (109578560): protein kinase C beta type isoform X1 [K19662; EC 2.7.11.13]
- ATP1A4 (109578704): sodium/potassium-transporting ATPase subunit alpha-4 [K01539; EC 7.2.2.13]
- 109578722: sodium/potassium-transporting ATPase subunit alpha-2 [K01539; EC 7.2.2.13]

[Compounds on the reference map, across all species]
Calcium cation; Diacylglycerol; Potassium cation; 3',5'-Cyclic AMP; Estradiol-17beta; D-myo-Inositol 1,4,5-trisphosphate; Sodium cation; Calcitriol

This pathway is Endocrine and other factor-regulated calcium reabsorption - Bos indicus (zebu cattle).
KEGG pathway biu04961
Class: Organismal Systems > Excretory system

Calcium (Ca2+) is essential for numerous physiological functions including intracellular signalling processes, neuronal excitability, muscle contraction and bone formation. Therefore, its homeostasis is finely maintained through the coordination of intestinal absorption, renal reabsorption, and bone resorption. In kidney, the late part of the distal convoluted tubule (DCT) and the connecting tubule (CNT) are the site of active Ca2+ transport and precisely regulate Ca2+ reabsorption. Following Ca2+ entry through TRPV5, Ca2+ bound to calbindin-D28K diffuses to the basolateral side, where it is extruded into the blood compartment through NCX1 and to a lesser extent PMCA1b. In the urinary compartment, both klotho and tissue kallikrein (TK) increase the apical abundance of TRPV5. In the blood compartment, PTH, 1,25(OH)2D3 and estrogen increase the transcription and protein expression of the luminal Ca2+ channels, calbindins, and the extrusion systems.

[Related pathways]
- Endocytosis; Tight junction
